One subsystem of EMBL GEMs Chryseobacterium polytrichastri DSM 26899, a genome-scale metabolic model of Chryseobacterium polytrichastri DSM 26899: 21 reactions and 23 genes.
The model file names no subsystems; reactions are grouped by the subsystem or pathway that their identifiers have in BiGG, VMH, KEGG or MetaCyc, so a group may be only a fragment of its pathway.

1. Alcohol dehydrogenase (ethanol, NADP), EC 1.1.1.1, 1.1.1.184, 1.1.1.2
   Ethanol + Nicotinamide adenine dinucleotide phosphate <=> Acetaldehyde + H+ + Nicotinamide adenine dinucleotide phosphate - reduced  (cytosol)
   Genes: WP_073291399.1

2. Enolase, EC 4.2.1.11
   D-Glycerate 2-phosphate <=> H2O + Phosphoenolpyruvate  (cytosol)
   Genes: WP_073297666.1

3. Pyruvate kinase, EC 2.7.1.40
   ADP + H+ + Phosphoenolpyruvate => ATP + Pyruvate  (cytosol)
   Genes: WP_073295458.1 or WP_073295466.1

4. Glucose-1-phosphatase, EC 3.1.3.10
   D-Glucose 1-phosphate + H2O => D-Glucose + Phosphate  (periplasm)
   Genes: WP_073293882.1

5. Glycine-cleavage complex, EC 1.8.1.4
   Nicotinamide adenine dinucleotide + Dihydrolipolprotein => H+ + Nicotinamide adenine dinucleotide - reduced + Lipoylprotein  (cytosol)
   Genes: WP_054509254.1

6. Phosphoglycerate mutase, EC 5.4.2.12
   D-Glycerate 2-phosphate <=> 3-Phospho-D-glycerate  (cytosol)
   Genes: WP_073292649.1 or WP_073293244.1 or WP_073296674.1

7. Phosphoglycerate kinase, EC 2.7.2.3
   3-Phospho-D-glycerate + ATP <=> 3-Phospho-D-glyceroyl phosphate + ADP  (cytosol)
   Genes: WP_073295129.1

8. Glyceraldehyde-3-phosphate dehydrogenase, EC 1.2.1.59
   Glyceraldehyde 3-phosphate + Nicotinamide adenine dinucleotide + Phosphate <=> 3-Phospho-D-glyceroyl phosphate + H+ + Nicotinamide adenine dinucleotide - reduced  (cytosol)
   Genes: WP_073295232.1

9. Fructose 6-phosphate aldolase, EC 4.1.2
   D-Fructose 6-phosphate <=> Dihydroxyacetone + Glyceraldehyde 3-phosphate  (cytosol)

10. Fructose-bisphosphate aldolase, EC 4.1.2.13
   D-Fructose 1,6-bisphosphate <=> Dihydroxyacetone phosphate + Glyceraldehyde 3-phosphate  (cytosol)
   Genes: WP_073293561.1

11. Triose-phosphate isomerase, EC 5.3.1.1
   Dihydroxyacetone phosphate <=> Glyceraldehyde 3-phosphate  (cytosol)
   Genes: WP_073293742.1 or WP_073295129.1

12. Fructose-bisphosphatase, EC 3.1.3.11
   D-Fructose 1,6-bisphosphate + H2O => D-Fructose 6-phosphate + Phosphate  (cytosol)
   Genes: WP_073296610.1

13. Phosphofructokinase, EC 2.7.1.11
   ATP + D-Fructose 6-phosphate => ADP + D-Fructose 1,6-bisphosphate + H+  (cytosol)
   Genes: WP_073295237.1

14. Glucose-6-phosphate isomerase, EC 5.3.1.9
   D-Glucose 6-phosphate <=> D-Fructose 6-phosphate  (cytosol)
   Genes: WP_073292794.1

15. Glucose-6-phosphate phosphatase, EC 3.1.3.9
   D-Glucose 6-phosphate + H2O => D-Glucose + Phosphate  (cytosol)
   Genes: WP_073295599.1

16. Hexokinase (D-glucose:ATP), EC 2.7.1.2
   ATP + D-Glucose => ADP + D-Glucose 6-phosphate + H+  (cytosol)
   Genes: WP_073292928.1 or WP_073297697.1

17. 1,4-alpha-glucan branching enzyme (glycogen -> bglycogen), EC 2.4.1.18
   Glycogen => Branching glycogen  (cytosol)
   Genes: WP_073294008.1

18. Glycogen debranching enzyme (bglycogen -> glycogen), EC 2.4.1.18
   Branching glycogen => Glycogen  (cytosol)

19. Glycogen phosphorylase
   Glycogen + Phosphate => D-Glucose 1-phosphate  (cytosol)
   Genes: WP_073292339.1 or WP_073294008.1

20. Glucose-1-phosphate adenylyltransferase, EC 2.7.7.27
   ATP + D-Glucose 1-phosphate + H+ => ADPglucose + Diphosphate  (cytosol)
   Genes: WP_073293882.1

21. Glycogen synthase (ADPGlc), EC 2.4.1.21
   ADPglucose => ADP + Glycogen + H+  (cytosol)
   Genes: WP_073293878.1 or WP_073295856.1

Genes: WP_073291399.1, WP_073297666.1, WP_073293561.1, WP_073296610.1, WP_073293882.1, WP_073295599.1, WP_073295232.1, WP_054509254.1, WP_073294008.1, WP_073292339.1, WP_073293878.1, WP_073295856.1, WP_073292928.1, WP_073297697.1, WP_073295237.1, WP_073292794.1, WP_073295129.1, WP_073292649.1, WP_073293244.1, WP_073296674.1, WP_073295458.1, WP_073295466.1, WP_073293742.1

Subsystem: Glycolysis / Gluconeogenesis